Photosynthesis > photophosphorylation > chlororespiration > NADH dehydrogenase-like (NDH) complex > assembly and maintenance > ndhA-specific mRNA splicing factor
Malus domestica, MapMan bin assignment (PLAZA 5.0)

Identifier: 1.1.8.1.6.1
Parent bin: Photosynthesis > photophosphorylation > chlororespiration > NADH dehydrogenase-like (NDH) complex > assembly and maintenance

Genes assigned to this bin (1):
- MD10G1231700
